Organism: Chondrus crispus
Source: MapMan bin assignment (Mercator4 X4, Ensembl Plants 39)

Genes assigned to this bin (1):
- CHC_T00003646001 (hypothetical protein)

MapMan bin: Lipid metabolism > phytosterols > phytosterol conjugation > 3-beta hydroxysteroid dehydrogenase
Identifier: 5.5.2.2
Parent bin: Lipid metabolism > phytosterols > phytosterol conjugation
